# A6JML7
Organism: Rattus norvegicus (translated from human by orthology)
Evidence: text mining, prediction, high-throughput screens or automatic expansion of pathway diagrams; not curated as such by hand
Identifier: A6JML7

Text-mined or predicted regulation:
- Transcription factors without a cited paper, each regulates transcription of A6JML7: A0A8I5ZMQ8, Egr1, Fos, Foxa1, Gata3, Hnf4a, Prdm14, Tfap2c [PAZAR, DoRothEA confidence D]; A6HB98, Arnt, Eomes, Mafb, Mafg, Onecut1, Pdx1 [ReMap, DoRothEA confidence D]